# Biosynthesis of various plant secondary metabolites - Companilactobacillus zhachilii
KEGG pathway lzh00999
Organism: Companilactobacillus zhachilii (Prokaryotes > Bacteria > Bacilli > Companilactobacillus)
Derived from the reference map by orthology, which does not show that the pathway is active here.
Class: Metabolism > Biosynthesis of other secondary metabolites

## Reactions
  L-Methionine => S-Adenosyl-L-methionine. Orthophosphate + Diphosphate + S-Adenosyl-L-methionine <=> ATP + L-Methionine + H2O (R00177, EC 2.5.1.6). Catalysed by S-adenosylmethionine synthetase: D1B17_08280.
  cis-beta-D-Glucosyl-2-hydroxycinnamate => cis-2-Hydroxycinnamate. cis-beta-D-Glucosyl-2-hydroxycinnamate + H2O <=> cis-2-Hydroxycinnamate + D-Glucose (R04998, EC 3.2.1.21). Catalysed by beta-glucosidase: D1B17_03915.
